A KEGG organism pathway
Organism: Sphingomonas aliaeris (Prokaryotes > Bacteria > Alphaproteobacteria > Sphingomonas)
The steps and any description are KEGG's general ones. This genome's genes are matched to them by orthology.

Interactions and regulation (reference wiring, genes placed by orthology)
* H5J25_18485 [MMAB] activates Cob(II)alamin by binding.

Genes
* H5J25_18485: cob(I)yrinic acid a,c-diamide adenosyltransferase [K00798; EC 2.5.1.17]
* metH (H5J25_10935): methionine synthase [K00548; EC 2.1.1.13]
* H5J25_10940: homocysteine S-methyltransferase family protein [K00548; EC 2.1.1.13]

Name of this pathway: Cobalamin transport and metabolism - Sphingomonas aliaeris
KEGG pathway sari04980
Class: Organismal Systems > Digestive system
